Organism: Liquorilactobacillus mali LM596, genome GCF_009184705.1 (Bacilli); 3 of 3 orthologous groups of one pathway present.

- ThrB, Homoserine kinase (COG0083; EC 2.7.1.39): LM596_RS00530 (WP_010077950.1, 291 aa)
  L-homoserine + ATP = O-phospho-L-homoserine + ADP + H(+)
- SrkA, Homoserine kinase (COG2334; EC 2.7.1.39): LM596_RS06805 (WP_003690048.1, 279 aa)
  L-homoserine + ATP = O-phospho-L-homoserine + ADP + H(+)
- ThrC, Threonine synthase (COG0498; EC 4.2.3.1): LM596_RS00520 (WP_010077952.1, 499 aa)
  O-phospho-L-homoserine + H2O = L-threonine + phosphate

Pathway or system: Threonine biosynthesis.
